Pathway: Riboflavin metabolism - Mesorhizobium ciceri biovar biserrulae
KEGG pathway mci00740
Organism: Mesorhizobium ciceri biovar biserrulae (Prokaryotes > Bacteria > Alphaproteobacteria > Mesorhizobium)
The steps and any description are KEGG's general ones. This genome's genes are matched to them by orthology.
Class: Metabolism > Metabolism of cofactors and vitamins

Riboflavin biosynthesis, plants and bacteria, GTP => riboflavin/FMN/FAD (module M00125, partly present)
Step 1: GTP => 2,5-Diamino-6-(5-phospho-D-ribosylamino)pyrimidin-4(3H)-one. GTP + 4 H2O <=> Formate + 2,5-Diamino-6-(5-phospho-D-ribosylamino)pyrimidin-4(3H)-one + 2 Orthophosphate (R00425, EC 3.5.4.25). Catalysed by 3,4-dihydroxy 2-butanone 4-phosphate synthase / GTP cyclohydrolase II: Mesci_5046.
Step 2: 2,5-Diamino-6-(5-phospho-D-ribosylamino)pyrimidin-4(3H)-one => 5-Amino-6-(5'-phosphoribosylamino)uracil. 2,5-Diamino-6-(5-phospho-D-ribosylamino)pyrimidin-4(3H)-one + H2O <=> 5-Amino-6-(5'-phosphoribosylamino)uracil + Ammonia (R03459, EC 3.5.4.26). Catalysed by diaminohydroxyphosphoribosylaminopyrimidine deaminase / 5-amino-6-(5-phosphoribosylamino)uracil reductase: Mesci_4478.
Step 3: 5-Amino-6-(5'-phosphoribosylamino)uracil => 5-Amino-6-(5'-phospho-D-ribitylamino)uracil. 5-Amino-6-(5'-phospho-D-ribitylamino)uracil + NADP+ <=> 5-Amino-6-(5'-phosphoribosylamino)uracil + NADPH + H+ (R03458, EC 1.1.1.193). Catalysed by diaminohydroxyphosphoribosylaminopyrimidine deaminase / 5-amino-6-(5-phosphoribosylamino)uracil reductase: Mesci_4478.
Step 4: 5-Amino-6-(5'-phospho-D-ribitylamino)uracil => 5-Amino-6-(1-D-ribitylamino)uracil. Reaction R07280. No gene is listed for this step.
Step 5: New starting compound: D-Ribulose 5-phosphate => L-3,4-Dihydroxybutan-2-one 4-phosphate. D-Ribulose 5-phosphate <=> L-3,4-Dihydroxybutan-2-one 4-phosphate + Formate (R07281, EC 4.1.99.12). Catalysed by 3,4-dihydroxy 2-butanone 4-phosphate synthase / GTP cyclohydrolase II: Mesci_5046.
Step 6: 5-Amino-6-(1-D-ribitylamino)uracil + L-3,4-Dihydroxybutan-2-one 4-phosphate => 6,7-Dimethyl-8-(D-ribityl)lumazine. 5-Amino-6-(1-D-ribitylamino)uracil + L-3,4-Dihydroxybutan-2-one 4-phosphate <=> 6,7-Dimethyl-8-(D-ribityl)lumazine + 2 H2O + Orthophosphate (R04457, EC 2.5.1.78). Catalysed by 6,7-dimethyl-8-ribityllumazine synthase: Mesci_4474, Mesci_5177.
Step 7: 6,7-Dimethyl-8-(D-ribityl)lumazine => Riboflavin. 2 6,7-Dimethyl-8-(D-ribityl)lumazine <=> Riboflavin + 5-Amino-6-(1-D-ribitylamino)uracil (R00066, EC 2.5.1.9). Catalysed by riboflavin synthase: Mesci_4477.
Step 8: Riboflavin => FMN. ATP + Riboflavin <=> ADP + FMN (R00549, EC 2.7.1.26). Catalysed by riboflavin kinase / FMN adenylyltransferase: Mesci_4595.
Step 9: FMN => FAD. ATP + FMN <=> Diphosphate + FAD (R00161, EC 2.7.7.2). Catalysed by riboflavin kinase / FMN adenylyltransferase: Mesci_4595.

Further reactions
  FMN => Riboflavin. FMN + H2O <=> Riboflavin + Orthophosphate (R00548, EC 3.1.3.2). Catalysed by acid phosphatase (class A): Mesci_2148.
  FMN => Reduced FMN. Reduced FMN + NAD+ <=> FMN + NADH + H+ (R05705, EC 1.5.1.36). Catalysed by flavin-dependent trigonelline monooxygenase, reductase component: Mesci_6249, Mesci_6274.
  Reduced FMN => Dimethylbenzimidazole. Reduced FMN + Oxygen <=> Dimethylbenzimidazole + D-Erythrose 4-phosphate + H2O (R09083, EC 1.13.11.79). Catalysed by 5,6-dimethylbenzimidazole synthase: Mesci_5041.
  FMN => Reduced FMN. Reduced FMN + NADP+ <=> FMN + NADPH + H+ (R05706, EC 1.5.1.38). Catalysed by FMN reductase: Mesci_0282.
  FAD => FADH2. FADH2 + NAD+ <=> FAD + NADH + H+ (R09748, EC 1.5.1.36). Catalysed by flavin-dependent trigonelline monooxygenase, reductase component: Mesci_6249, Mesci_6274.
